Heme O biosynthesis in Mongoliitalea lutea

Class: Porphyrin-containing compound metabolism. Proteins placed by automatic annotation (unreviewed entries).

Sub-pathway: heme O from protoheme
Step 1 of 1: heme o synthase (EC 2.5.1.141). Genes: ctaB (GCM10008106_19190, A0A8J3CYC0)
  heme b + (2E,6E)-farnesyl diphosphate + H2O = Fe(II)-heme o + diphosphate [RHEA:28070]
